Ether lipid biosynthesis in Salarias fasciatus

Class: Glycerolipid metabolism. Proteins placed by automatic annotation (unreviewed entries).

Member: alkylglycerone-phosphate synthase (EC 2.5.1.26). Genes: agps (A0A672G656)
  a long chain fatty alcohol + a 1-acylglycerone 3-phosphate = a 1-O-alkylglycerone 3-phosphate + a long-chain fatty acid + H(+) [RHEA:36171]
Member: alkylglycerone-phosphate synthase (EC 2.5.1.26). Genes: agps (A0A672G5G1)
  a long chain fatty alcohol + a 1-acylglycerone 3-phosphate = a 1-O-alkylglycerone 3-phosphate + a long-chain fatty acid + H(+) [RHEA:36171]
  1-hexadecanoylglycerone 3-phosphate + hexadecan-1-ol = 1-O-hexadecylglycerone 3-phosphate + hexadecanoate + H(+) [RHEA:40659]
  1-hexadecanoylglycerone 3-phosphate + a long-chain fatty acid = a 1-acylglycerone 3-phosphate + hexadecanoate [RHEA:40727]
Member: alkylglycerone-phosphate synthase (EC 2.5.1.26). Genes: agps (A0A672G739)
  a long chain fatty alcohol + a 1-acylglycerone 3-phosphate = a 1-O-alkylglycerone 3-phosphate + a long-chain fatty acid + H(+) [RHEA:36171]
  1-hexadecanoylglycerone 3-phosphate + a long-chain fatty acid = a 1-acylglycerone 3-phosphate + hexadecanoate [RHEA:40727]
  1-hexadecanoylglycerone 3-phosphate + hexadecan-1-ol = 1-O-hexadecylglycerone 3-phosphate + hexadecanoate + H(+) [RHEA:40659]
